Tyrosine metabolism in Oceanicola granulosus HTCC2516
Subsystem of EMBL GEMs Oceanicola granulosus HTCC2516, a genome-scale metabolic model of Oceanicola granulosus HTCC2516. It holds 3 reactions and 1 gene.
The model file names no subsystems; reactions are grouped by the subsystem or pathway that their identifiers have in BiGG, VMH, KEGG or MetaCyc, so a group may be only a fragment of its pathway.

1. 5 carboxymethyl 2 hydroxymuconate delta isomerase (5CM2HMUDI), EC 5.3.3.10
   5-Carboxymethyl-2-hydroxymuconate => 5-Carboxy-2-oxohept-3-enedioate  (cytosol)

2. 2-hydroxyhepta-2,4-diene-1,7-dioate isomerase (HHDDI)
   2-Hydroxyhepta-2-4-dienedioate <=> 2-Oxohept-3-ene-1,7-dioate  (cytosol)
   Genes: WP_007256981.1

3. 2-oxo-hept-3-ene-1,7-dioate hydratase (OHEDH), EC 4.2.1.-
   H2O + 2-Oxohept-3-ene-1,7-dioate => 2,4-Dihydroxyhept-2-enedioate  (cytosol)